Organism: Genlisea aurea. Proteins placed by automatic annotation (unreviewed entries).

Sub-pathway: UDP-alpha-D-glucuronate from UDP-alpha-D-glucose
Step 1 of 1: UDP-glucose 6-dehydrogenase (EC 1.1.1.22). Genes: M569_04672 (S8CYH4)
  UDP-alpha-D-glucose + 2 NAD(+) + H2O = UDP-alpha-D-glucuronate + 2 NADH + 3 H(+) [RHEA:23596]

Not placed at a step:
Other members. Genes: M569_06477 (S8E784)

Pathway: UDP-alpha-D-glucuronate biosynthesis (nucleotide-sugar biosynthesis) in Genlisea aurea.
